Organism: Brassica juncea

Inferred computationally, by protein orthology, from the curated rice pathway; names of forms and residue numbers follow that pathway's proteins.

Steps in order:

1. Cyanate lyase
Reaction: HCO3- + cyanate + H+ -> CO2 + carbamate
Compartment: cytosol
Enzyme or catalyst: BjuA07g08130S, cyanate hydratase activity (EC 4.2.1.104)
Where:
  HCO3- = hydrogencarbonate
Next: step 2

2. carbonic anhydrase
Reaction: CO2 + H2O -> HCO3-
Compartment: cytosol
Enzyme or catalyst: carbonate dehydratase, carbonate dehydratase activity (EC 4.2.1.1)
Where:
  carbonate dehydratase = any of Homologues of bifunctional monodehydroascorbate reductase and carbonic anhydrasenectarin-3 precursor (LOC_OS02G33030), Homologues of carbonic anhydrase (LOC_OS01G45274), Homologues of carbonic anhydrase (LOC_OS09G28910)
  Homologues of bifunctional monodehydroascorbate reductase and carbonic anhydrasenectarin-3 precursor (LOC_OS02G33030) = any of BjuA09g20410S, BjuB08g07500S
  Homologues of carbonic anhydrase (LOC_OS01G45274) = any of BjuB07g51480S, BjuB03g19110S, BjuUnng14440S, BjuA01g00010S, BjuA06g37830S, BjuA09g24360S, BjuB05g07320S, BjuB04g02450S, BjuA07g31330S, BjuB05g42660S, BjuA02g24490S, BjuA06g37840S
  Homologues of carbonic anhydrase (LOC_OS09G28910) = any of BjuA01g16260S, BjuA03g06700S, BjuA06g15720S, BjuB02g73080S, BjuB03g51010S

Participating genes (20): BjuA01g00010S, BjuA01g16260S, BjuA02g24490S, BjuA03g06700S, BjuA06g15720S, BjuA06g37830S, BjuA06g37840S, BjuA07g08130S, BjuA07g31330S, BjuA09g20410S, BjuA09g24360S, BjuB02g73080S, BjuB03g19110S, BjuB03g51010S, BjuB04g02450S, BjuB05g07320S, BjuB05g42660S, BjuB07g51480S, BjuB08g07500S, BjuUnng14440S

These steps make up the pathway: Cyanate degradation
Plant Reactome R-BJU-1119586; GO: cyanate catabolic process (GO:0009440)

Part of: Inorganic nutrients metabolism